NAD(+) biosynthesis in Pseudarthrobacter psychrotolerans

Class: Cofactor biosynthesis. Proteins placed by automatic annotation (unreviewed entries).

Sub-pathway: iminoaspartate from L-aspartate (oxidase route)
Step 1 of 1: L-aspartate oxidase (EC 1.4.3.16). Genes: nadB (GU243_06815, A0A6P1NJI2)
  L-aspartate + O2 = iminosuccinate + H2O2 [RHEA:25876]

Sub-pathway: nicotinate D-ribonucleotide from nicotinate
Step 1 of 1: nicotinate phosphoribosyltransferase (EC 6.3.4.21). Genes: GU243_06950 (A0A6P1NM12)
  5-phospho-alpha-D-ribose 1-diphosphate + nicotinate + ATP + H2O = nicotinate beta-D-ribonucleotide + ADP + phosphate + diphosphate [RHEA:36163]

Sub-pathway: quinolinate from L-kynurenine
Step 2 of 3: kynureninase (EC 3.7.1.3). Genes: kynU (GU243_01540, A0A6P1NTP5)
  L-kynurenine + H2O = anthranilate + L-alanine + H(+) [RHEA:16813]
  3-hydroxy-L-kynurenine + H2O = 3-hydroxyanthranilate + L-alanine + H(+) [RHEA:25143]

Sub-pathway: quinolinate from iminoaspartate
Step 1 of 1: quinolinate synthase (EC 2.5.1.72). Genes: nadA (GU243_06820, A0A6P1NIU2)
  iminosuccinate + dihydroxyacetone phosphate = quinolinate + phosphate + 2 H2O + H(+) [RHEA:25888]

Sub-pathway: nicotinate D-ribonucleotide from quinolinate
Step 1 of 1: nicotinate-nucleotide diphosphorylase (carboxylating) (EC 2.4.2.19). Genes: GU243_06810 (A0A6P1NL18)
  nicotinate beta-D-ribonucleotide + CO2 + diphosphate = quinolinate + 5-phospho-alpha-D-ribose 1-diphosphate + 2 H(+) [RHEA:12733]

Sub-pathway: deamido-NAD(+) from nicotinate D-ribonucleotide
Step 1 of 1: nicotinate-nucleotide adenylyltransferase (EC 2.7.7.18). Genes: nadD (GU243_05855, A0A6P1NFF5)
  nicotinate beta-D-ribonucleotide + ATP + H(+) = deamido-NAD(+) + diphosphate [RHEA:22860]
